One subsystem of Corynebacterium-Pseudopelargi (paromita98/RECONSTRUCTION-OF-GENOME-SCALE-METABOLIC-MODEL), a genome-scale metabolic model of Corynebacterium pseudopelargi: 3 reactions.

1. Maltose alpha-D-glucosylmutase, EC 5.4.99.16
   Maltose ⇌ TRHL  (cytosol)

2. Maltose alpha-D-glucosylmutase, EC 5.4.99.16
   alpha-Maltose ⇌ TRHL  (cytosol)

3. Maltose alpha-D-glucosylmutase, EC 5.4.99.16
   beta-Maltose ⇌ TRHL  (cytosol)

Subsystem: trehalose biosynthesis IV